L-lysine biosynthesis via DAP pathway in Prevotella intermedia

Class: Amino-acid biosynthesis. Proteins placed by automatic annotation (unreviewed entries).

Sub-pathway: (S)-tetrahydrodipicolinate from L-aspartate
Step 1 of 4: aspartate kinase (EC 2.7.2.4). Genes: D2S45_10755 (A0A3R7X8N1)
  L-aspartate + ATP = 4-phospho-L-aspartate + ADP [RHEA:23776]
Step 2 of 4: aspartate-semialdehyde dehydrogenase (EC 1.2.1.11). Genes: asd (D2S45_04195, A0A0T7AN42)
  L-aspartate 4-semialdehyde + phosphate + NADP(+) = 4-phospho-L-aspartate + NADPH + H(+) [RHEA:24284]
Step 3 of 4: 4-hydroxy-tetrahydrodipicolinate synthase (EC 4.3.3.7). Genes: dapA (D2S45_06230, A0A1P8JKJ7)
  L-aspartate 4-semialdehyde + pyruvate = (2S,4S)-4-hydroxy-2,3,4,5-tetrahydrodipicolinate + H2O + H(+) [RHEA:34171]

Sub-pathway: DL-2,6-diaminopimelate from (S)-tetrahydrodipicolinate
Step 1 of 1: diaminopimelate dehydrogenase (EC 1.4.1.16). Genes: D2S45_02120 (A0A0S3UJ72)
  meso-2,6-diaminopimelate + NADP(+) + H2O = (S)-2-amino-6-oxoheptanedioate + NH4(+) + NADPH + H(+) [RHEA:13561]
